Protoporphyrin-IX biosynthesis in Phaeobacter gallaeciensis

Class: Porphyrin-containing compound metabolism. Proteins placed by automatic annotation (unreviewed entries).

Sub-pathway: 5-aminolevulinate from glycine
Step 1 of 1: 5-aminolevulinate synthase (EC 2.3.1.37). Genes: JL2886_00565 (A0A1B0ZMU7)
  succinyl-CoA + glycine + H(+) = 5-aminolevulinate + CO2 + CoA [RHEA:12921]

Sub-pathway: coproporphyrinogen-III from 5-aminolevulinate
Step 1 of 4: porphobilinogen synthase (EC 4.2.1.24). Genes: hemB,ALAD (JL2886_00122, A0A1B0ZLM8)
  2 5-aminolevulinate = porphobilinogen + 2 H2O + H(+) [RHEA:24064]
Step 2 of 4: hydroxymethylbilane synthase (EC 2.5.1.61). Genes: hemC,HMBS (JL2886_01346, A0A1B0ZQB0)
  4 porphobilinogen + H2O = hydroxymethylbilane + 4 NH4(+) [RHEA:13185]
Step 4 of 4: uroporphyrinogen decarboxylase (EC 4.1.1.37). Genes: hemE,UROD (JL2886_01345, A0A1B0ZQ16)
  uroporphyrinogen III + 4 H(+) = coproporphyrinogen III + 4 CO2 [RHEA:19865]

Sub-pathway: protoporphyrinogen-IX from coproporphyrinogen-III (AdoMet route)
Step 1 of 1: coproporphyrinogen dehydrogenase (EC 1.3.98.3). Genes: hemN,hemZ (JL2886_01372, A0A1B0ZQ60), hemN,hemZ (JL2886_02103, A0A1B0ZS43)
  coproporphyrinogen III + 2 S-adenosyl-L-methionine = protoporphyrinogen IX + 2 5'-deoxyadenosine + 2 L-methionine + 2 CO2 [RHEA:15425]

Sub-pathway: protoporphyrin-IX from protoporphyrinogen-IX
Step 1 of 1. Genes: JL2886_02248 (A0A1B0ZST9)
  protoporphyrinogen IX + 3 A = protoporphyrin IX + 3 AH2 [RHEA:62000]
